Selenocysteinyl-tRNA(Sec) biosynthesis in Leucobacter massiliensis

Class: Aminoacyl-tRNA biosynthesis. Proteins placed by automatic annotation (unreviewed entries).

Sub-pathway: L-seryl-tRNA(Sec) from L-serine and tRNA(Sec)
Step 1 of 1: serine--tRNA ligase (EC 6.1.1.11). Genes: serS (B4915_09395, A0A2S9QNA8)
  tRNA(Ser) + L-serine + ATP = L-seryl-tRNA(Ser) + AMP + diphosphate + H(+) [RHEA:12292]
  tRNA(Sec) + L-serine + ATP = L-seryl-tRNA(Sec) + AMP + diphosphate + H(+) [RHEA:42580]
